Erythritol degradation in Methylocystis hirsuta

Class: Carbohydrate metabolism. Proteins placed by automatic annotation (unreviewed entries).

Member: L-erythrulose-1-phosphate isomerase (EC 5.3.1.33). Genes: tpiA (D1O30_14105, A0A3M9XRT9)
  L-erythrulose 1-phosphate = D-erythrulose 4-phosphate [RHEA:49588]
